Nucleotide Salvage Pathway in Sunxiuqinia dokdonensis DH1
Subsystem of EMBL GEMs Sunxiuqinia dokdonensis DH1, a genome-scale metabolic model of Sunxiuqinia dokdonensis DH1. It holds 87 reactions and 42 genes.
The model file names no subsystems; reactions are grouped by the subsystem or pathway that their identifiers have in BiGG, VMH, KEGG or MetaCyc, so a group may be only a fragment of its pathway.

1. Adenylate kinase, EC 2.7.4.3
   AMP + ATP <=> 2 ADP  (cytosol)
   Genes: WP_053178792.1

2. Adentylate kinase (GTP), EC 2.7.4.4
   AMP + GTP <=> ADP + GDP  (cytosol)
   Genes: WP_053178792.1 or WP_053186338.1

3. AMP nucleosidase, EC 3.2.2.4
   AMP + H2O => Adenine + Alpha-D-Ribose 5-phosphate  (cytosol)
   Genes: WP_053183679.1

4. Adenine phosphoribosyltransferase, EC 2.4.2.8
   Adenine + 5-Phospho-alpha-D-ribose 1-diphosphate => AMP + Diphosphate  (cytosol)
   Genes: WP_053179150.1

5. Purine-nucleoside phosphorylase (Adenosine), EC 2.4.2.1
   Adenosine + Phosphate <=> Adenine + Alpha-D-Ribose 1-phosphate  (cytosol)
   Genes: WP_053180332.1 or WP_053182537.1

6. Purine-nucleoside phosphorylase (Deoxyadenosine), EC 2.4.2.1
   Deoxyadenosine + Phosphate <=> 2-Deoxy-D-ribose 1-phosphate + Adenine  (cytosol)
   Genes: WP_053180332.1 or WP_053182537.1

7. Deoxyuridine phosphorylase, EC 2.4.2.4
   Deoxyuridine + Phosphate <=> 2-Deoxy-D-ribose 1-phosphate + Uracil  (cytosol)
   Genes: WP_053180332.1 or WP_053182537.1

8. Purine-nucleoside phosphorylase (Deoxyguanosine), EC 2.4.2.4
   Deoxyguanosine + Phosphate <=> 2-Deoxy-D-ribose 1-phosphate + Guanine  (cytosol)
   Genes: WP_053180332.1 or WP_053182537.1

9. Purine-nucleoside phosphorylase (Deoxyinosine), EC 2.4.2.4
   Deoxyinosine + Phosphate <=> 2-Deoxy-D-ribose 1-phosphate + Hypoxanthine  (cytosol)
   Genes: WP_053180332.1 or WP_053182537.1

10. Hypoxanthine phosphoribosyltransferase (Hypoxanthine), EC 2.4.2.8
   Hypoxanthine + 5-Phospho-alpha-D-ribose 1-diphosphate => IMP + Diphosphate  (cytosol)
   Genes: WP_053178790.1

11. 5'-nucleotidase (IMP), EC 3.1.3.5
   H2O + IMP => Inosine + Phosphate  (cytosol)
   Genes: WP_053182063.1 or WP_053186102.1

12. Purine-nucleoside phosphorylase (Inosine), EC 2.4.2.15
   Inosine + Phosphate <=> Hypoxanthine + Alpha-D-Ribose 1-phosphate  (cytosol)
   Genes: WP_053180332.1 or WP_053182537.1

13. Purine-nucleoside phosphorylase (Guanosine), EC 2.4.2.15
   Guanosine + Phosphate <=> Guanine + Alpha-D-Ribose 1-phosphate  (cytosol)
   Genes: WP_053180332.1 or WP_053182537.1

14. Guanine phosphoribosyltransferase, EC 2.4.2.8
   Guanine + 5-Phospho-alpha-D-ribose 1-diphosphate => GMP + Diphosphate  (cytosol)
   Genes: WP_053178790.1 or WP_053179150.1

15. Guanylate kinase (GMP:ATP), EC 2.7.4.8
   ATP + GMP <=> ADP + GDP  (cytosol)
   Genes: WP_053186338.1

16. 5'-nucleotidase (GMP), EC 3.1.3.5
   GMP + H2O => Guanosine + Phosphate  (cytosol)
   Genes: WP_053182063.1 or WP_053186102.1 or WP_053186105.1

17. Purine-nucleoside phosphorylase (Xanthosine), EC 2.4.2.1
   Phosphate + Xanthosine <=> Alpha-D-Ribose 1-phosphate + Xanthine  (cytosol)
   Genes: WP_053180332.1 or WP_053182537.1

18. Pyrimidine-nucleoside phosphorylase (uracil), EC 2.4.2.3
   Phosphate + Uridine <=> Alpha-D-Ribose 1-phosphate + Uracil  (cytosol)
   Genes: WP_053182537.1

19. Uracil phosphoribosyltransferase, EC 2.4.2.9
   5-Phospho-alpha-D-ribose 1-diphosphate + Uracil => Diphosphate + UMP  (cytosol)
   Genes: WP_053180337.1

20. 5'-nucleotidase (UMP), EC 3.1.3.5
   H2O + UMP => Phosphate + Uridine  (cytosol)
   Genes: WP_053179439.1 or WP_053182063.1 or WP_053186102.1 or WP_053186105.1

21. Uridine kinase  ATPUridine, EC 2.7.1.48
   ATP + Uridine => ADP + H+ + UMP  (cytosol)
   Genes: WP_053186078.1 or WP_053188970.1

22. UMP kinase, EC 2.7.4.4
   ATP + UMP <=> ADP + UDP  (cytosol)
   Genes: WP_053184935.1 or WP_053185329.1

23. Uridine kinase (GTP:Uridine), EC 2.7.1.48
   GTP + Uridine => GDP + H+ + UMP  (cytosol)
   Genes: WP_053186078.1 or WP_053188970.1

24. Ap4A synthetase, EC 2.7.7
   2 ATP + H+ => P1,P4-Bis(5'-adenosyl) tetraphosphate + Diphosphate  (cytosol)
   Genes: WP_053179493.1

25. Ap4A hydrolase, EC 3.6.1.41
   P1,P4-Bis(5'-adenosyl) tetraphosphate + H2O => 2 ADP + 2 H+  (cytosol)

26. ATP amine hydrolysis (spontaneous), EC 3.5.4.18
   ATP + H+ + H2O => ITP + Ammonium  (cytosol)
   Genes: none (spontaneous)

27. Adentylate kinase (ITP)
   AMP + ITP <=> ADP + IDP  (cytosol)
   Genes: WP_053178792.1

28. Nucleoside-triphosphatase (ITP), EC 3.6.1.5
   H2O + ITP => H+ + IDP + Phosphate  (cytosol)
   Genes: WP_053179149.1 or WP_053184521.1

29. Nucleoside triphosphate pyrophosphorylase (itp), EC 3.6.1.8
   H2O + ITP => H+ + IMP + Diphosphate  (cytosol)
   Genes: WP_053187787.1

30. Cytosine deaminase, EC 3.5.4.1
   Cytosine + H+ + H2O => Ammonium + Uracil  (cytosol)
   Genes: WP_053183706.1

31. Cytidylate kinase (CMP), EC 2.7.4.25
   ATP + CMP <=> ADP + CDP  (cytosol)
   Genes: WP_053185329.1

32. Nucleoside-diphosphate kinase (ATP:CDP), EC 2.7.4.6
   ATP + CDP <=> ADP + CTP  (cytosol)
   Genes: WP_053182807.1

33. Nucleoside-triphosphatase (CTP), EC 3.6.1.5
   CTP + H2O => CDP + H+ + Phosphate  (cytosol)
   Genes: WP_053179149.1

34. Ribonucleoside-diphosphate reductase (CDP), EC 1.17.4.1
   CDP + Reduced thioredoxin => DCDP + H2O + Oxidized thioredoxin  (cytosol)
   Genes: WP_053178814.1 or WP_053179011.1

35. Cytidylate kinase (dCMP), EC 2.7.4.25
   ATP + DCMP <=> ADP + DCDP  (cytosol)
   Genes: WP_053185329.1

36. Nucleoside-diphosphate kinase (ATP:dCDP), EC 2.7.4.6
   ATP + DCDP <=> ADP + DCTP  (cytosol)
   Genes: WP_053182807.1

37. Nucleoside triphosphate pyrophosphorylase (dctp), EC 3.6.1.65
   DCTP + H2O => DCMP + H+ + Diphosphate  (cytosol)
   Genes: WP_053186317.1 or WP_053187787.1

38. 5'-nucleotidase (dCMP), EC 3.1.3.89
   DCMP + H2O => Deoxycytidine + Phosphate  (cytosol)
   Genes: WP_053182063.1 or WP_053186105.1

39. Deoxycytidine deaminase, EC 3.5.4.5
   Deoxycytidine + H+ + H2O => Deoxyuridine + Ammonium  (cytosol)
   Genes: WP_053185052.1

40. Deoxyuridine kinase (ATP:Deoxyuridine), EC 2.7.1.21
   ATP + Deoxyuridine => ADP + DUMP + H+  (cytosol)
   Genes: WP_053179433.1

41. 5'-nucleotidase (dUMP), EC 3.1.3.89
   DUMP + H2O => Deoxyuridine + Phosphate  (cytosol)
   Genes: WP_053179439.1 or WP_053182063.1 or WP_053186105.1

42. Thymidylate synthase, EC 2.1.1.45
   DUMP + 5,10-Methylenetetrahydrofolate => 7,8-Dihydrofolate + DTMP  (cytosol)
   Genes: WP_053182120.1

43. DTMP kinase, EC 2.7.4.9
   ATP + DTMP <=> ADP + DTDP  (cytosol)

44. Nucleoside-diphosphate kinase (ATP:dTDP), EC 2.7.4.6
   ATP + DTDP <=> ADP + DTTP  (cytosol)
   Genes: WP_053182807.1

45. Nucleoside triphosphate pyrophosphorylase (dttp), EC 3.6.1.19
   DTTP + H2O => DTMP + H+ + Diphosphate  (cytosol)
   Genes: WP_053187787.1

46. 5'-nucleotidase (dTMP), EC 3.1.3.89
   DTMP + H2O => Phosphate + Thymidine  (cytosol)
   Genes: WP_053179439.1 or WP_053182063.1 or WP_053186105.1

47. Thymidine kinase (ATP:thymidine), EC 2.7.1.21
   ATP + Thymidine => ADP + DTMP + H+  (cytosol)
   Genes: WP_053179433.1

48. Uridylate kinase (dUMP), EC 2.7.4.9
   ATP + DUMP <=> ADP + DUDP  (cytosol)
   Genes: WP_053184935.1 or WP_053185329.1

49. Nucleoside-diphosphate kinase (ATP:dUDP), EC 2.7.4.6
   ATP + DUDP <=> ADP + DUTP  (cytosol)
   Genes: WP_053182807.1

50. DUTP diphosphatase, EC 3.6.1.23
   DUTP + H2O => DUMP + H+ + Diphosphate  (cytosol)
   Genes: WP_053185725.1 or WP_053187787.1

51. Nucleoside triphosphate pyrophosphorylase (ctp), EC 3.6.1.8
   CTP + H2O => CMP + H+ + Diphosphate  (cytosol)
   Genes: WP_053186317.1 or WP_053187787.1

52. Diguanylate cyclase
   2 GTP => 2 Diphosphate + Cyclic diguanosine monophosphate  (cytosol)
   Genes: WP_053180570.1 or WP_053181393.1 or WP_053184133.1 or WP_053184345.1 or WP_053184507.1 or WP_053184836.1 or WP_082326439.1

53. GTP amine hydrolysis (spontaneous)
   GTP + H+ + H2O => Ammonium + XTP  (cytosol)
   Genes: none (spontaneous)

54. Nucleoside triphosphate pyrophosphorylase (xtp), EC 3.6.1.66
   H2O + XTP => H+ + Diphosphate + Xanthosine 5'-phosphate  (cytosol)
   Genes: WP_053187257.1

55. 5'-nucleotidase (XMP), EC 3.1.3.5
   H2O + Xanthosine 5'-phosphate => Phosphate + Xanthosine  (cytosol)
   Genes: WP_053182063.1 or WP_053186102.1 or WP_053186105.1

56. Linear diguanylate phosphodiesterase
   H2O + 5-Phosphoguanylyl(3->5)guanosine => 2 GMP + H+  (cytosol)

57. Nucleoside-diphosphate kinase (ATP:GDP), EC 2.7.4.6
   ATP + GDP <=> ADP + GTP  (cytosol)
   Genes: WP_053182807.1

58. Nucleoside-diphosphate kinase (ATP:UDP), EC 2.7.4.6
   ATP + UDP <=> ADP + UTP  (cytosol)
   Genes: WP_053182807.1

59. Nucleoside triphosphate pyrophosphorylase (utp), EC 3.6.1.8
   H2O + UTP => H+ + Diphosphate + UMP  (cytosol)
   Genes: WP_053187787.1

60. Ribonucleoside-triphosphate reductase (UTP) (flavodoxin)
   UTP + Flavodoxin (reduced) - obsolete => DUTP + H2O + Flavodoxin (oxidized) - obsolete  (cytosol)

61. Nicotinate-nucleotide adenylyltransferase, EC 2.7.7.18
   ATP + H+ + Nicotinate D-ribonucleotide <=> Deamino-NAD+ + Diphosphate  (cytosol)
   Genes: WP_053186342.1

62. 5'-nucleotidase (CMP), EC 3.1.3.91
   CMP + H2O => Cytidine + Phosphate  (cytosol)
   Genes: WP_053182063.1 or WP_053186102.1 or WP_053186105.1

63. Cytidine deaminase, EC 3.5.4.5
   Cytidine + H+ + H2O => Ammonium + Uridine  (cytosol)
   Genes: WP_053185052.1

64. ATP:cytidine 5'-phosphotransferase, EC 2.7.1.48
   ATP + Cytidine => ADP + CMP + H+  (cytosol)
   Genes: WP_053186078.1

65. Cytidine kinase (GTP), EC 2.7.1.48
   Cytidine + GTP => CMP + GDP + H+  (cytosol)
   Genes: WP_053186078.1 or WP_053188970.1

66. 5'-nucleotidase (AMP), EC 3.1.3.5
   AMP + H2O => Adenosine + Phosphate  (cytosol)
   Genes: WP_053182063.1 or WP_053186102.1 or WP_053186105.1

67. Adenosine deaminase, EC 3.5.4.4
   Adenosine + H+ + H2O => Inosine + Ammonium  (cytosol)
   Genes: WP_053180399.1

68. Adenosine kinase, EC 2.7.1.74
   Adenosine + ATP => ADP + AMP + H+  (cytosol)
   Genes: WP_053178792.1 or WP_053184104.1

69. Nucleoside-triphosphatase (GTP), EC 3.6.5.6
   GTP + H2O => GDP + H+ + Phosphate  (cytosol)
   Genes: WP_053179149.1

70. Nucleoside triphosphate pyrophosphorylase (gtp), EC 3.6.1.8
   GTP + H2O => GMP + H+ + Diphosphate  (cytosol)
   Genes: WP_053186317.1 or WP_053187787.1

71. Nucleoside triphosphate pyrophosphorylase (atp), EC 3.6.1.8
   ATP + H2O => AMP + H+ + Diphosphate  (cytosol)
   Genes: WP_053187787.1

72. Ribonucleoside-diphosphate reductase (ADP), EC 1.17.4.1
   ADP + Reduced thioredoxin => DADP + H2O + Oxidized thioredoxin  (cytosol)
   Genes: WP_053178814.1 or WP_053179011.1

73. Deoxyadenylate kinase, EC 2.7.4.3
   ATP + DAMP <=> ADP + DADP  (cytosol)
   Genes: WP_053178792.1 or WP_053187654.1

74. Nucleoside-diphosphate kinase (ATP:dADP), EC 2.7.4.6
   ATP + DADP <=> ADP + DATP  (cytosol)
   Genes: WP_053182807.1

75. DATP amine hydrolysis (spontaneous)
   DATP + H+ + H2O => DITP + Ammonium  (cytosol)
   Genes: none (spontaneous)

76. Nucleoside triphosphate pyrophosphorylase (ditp), EC 3.6.1.66
   DITP + H2O => DIMP + H+ + Diphosphate  (cytosol)
   Genes: WP_053187257.1 or WP_053187787.1

77. 5'-nucleotidase (dIMP)
   DIMP + H2O => Deoxyinosine + Phosphate  (cytosol)

78. Nucleoside triphosphate pyrophosphorylase (datp), EC 3.6.1.19
   DATP + H2O => DAMP + H+ + Diphosphate  (cytosol)
   Genes: WP_053187787.1

79. 5'-nucleotidase (dAMP), EC 3.1.3.89
   DAMP + H2O => Deoxyadenosine + Phosphate  (cytosol)
   Genes: WP_053182063.1 or WP_053186105.1

80. Deoxyadenosine deaminase, EC 3.5.4.4
   Deoxyadenosine + H+ + H2O => Deoxyinosine + Ammonium  (cytosol)
   Genes: WP_053180399.1

81. Ribonucleoside-diphosphate reductase (GDP), EC 1.17.4.1
   GDP + Reduced thioredoxin => DGDP + H2O + Oxidized thioredoxin  (cytosol)
   Genes: WP_053178814.1 or WP_053179011.1

82. Deoxyguanylate kinase (dGMP:ATP), EC 2.7.4.8
   ATP + DGMP <=> ADP + DGDP  (cytosol)
   Genes: WP_053186338.1

83. Nucleoside-diphosphate kinase (ATP:dGDP), EC 2.7.4.6
   ATP + DGDP <=> ADP + DGTP  (cytosol)
   Genes: WP_053182807.1

84. Nucleoside triphosphate pyrophosphorylase (dgtp), EC 3.6.1.19
   DGTP + H2O => DGMP + H+ + Diphosphate  (cytosol)
   Genes: WP_053186317.1 or WP_053187787.1

85. 5'-nucleotidase (dGMP), EC 3.1.3.89
   DGMP + H2O => Deoxyguanosine + Phosphate  (cytosol)
   Genes: WP_053182063.1 or WP_053186105.1

86. Nucleoside triphosphate tripolyhydrolase, EC 3.1.5.1
   DGTP + H2O => Deoxyguanosine + Inorganic triphosphate  (cytosol)
   Genes: WP_053183155.1

87. Ribonucleoside-diphosphate reductase (UDP), EC 1.17.4.1
   Reduced thioredoxin + UDP => DUDP + H2O + Oxidized thioredoxin  (cytosol)
   Genes: WP_053178814.1 or WP_053179011.1

Genes: WP_053180399.1, WP_053178792.1, WP_053186338.1, WP_053184104.1, WP_053179150.1, WP_053183679.1, WP_053179493.1, WP_053183706.1, WP_053185052.1, WP_053186078.1, WP_053188970.1, WP_053185329.1, WP_053187654.1, WP_053180570.1, WP_053181393.1, WP_053184133.1, WP_053184345.1, WP_053184507.1, WP_053184836.1, WP_082326439.1, WP_053179433.1, WP_053180332.1, WP_053182537.1, WP_053185725.1, WP_053187787.1, WP_053178790.1, WP_053182807.1, WP_053186342.1, WP_053179439.1, WP_053182063.1, WP_053186105.1, WP_053186102.1, WP_053179149.1, WP_053184521.1, WP_053186317.1, WP_053187257.1, WP_053183155.1, WP_053178814.1, WP_053179011.1, WP_053182120.1, WP_053184935.1, WP_053180337.1